Hydrogen sulfide biosynthesis in Thalassovita mediterranea

Class: Sulfur metabolism. Proteins placed by automatic annotation (unreviewed entries).

Sub-pathway: sulfite from sulfate
Step 1 of 3: sulfate adenylyltransferase (EC 2.7.7.4); adenylyl-sulfate kinase (EC 2.7.1.25). Genes: cysC (TM5383_00114, A0A0P1H2V0)
  sulfate + ATP + H(+) = adenosine 5'-phosphosulfate + diphosphate [RHEA:18133]
  adenosine 5'-phosphosulfate + ATP = 3'-phosphoadenylyl sulfate + ADP + H(+) [RHEA:24152]
